Folate biosynthesis - Pantoea allii
KEGG pathway palt00790
Organism: Pantoea allii (Prokaryotes > Bacteria > Enterobacteria > Pantoea)
Projected from a reference pathway through KEGG orthologs, so not all of it need apply to this organism.
Only part of this genome's gene assignments is listed here.
Class: Metabolism > Metabolism of cofactors and vitamins

[PreQ1 biosynthesis, GTP => 7-Aminomethyl-7-deazaguanine (module M00988, complete in this genome)]
1) GTP => Formamidopyrimidine nucleoside triphosphate. Reaction R00428.
2) Formamidopyrimidine nucleoside triphosphate => 2,5-Diaminopyrimidine nucleoside triphosphate. Reaction R05046.
3) 2,5-Diaminopyrimidine nucleoside triphosphate => 2,5-Diamino-6-(5'-triphosphoryl-3',4'-trihydroxy-2'-oxopentyl)-amino-4-oxopyrimidine. Reaction R05048.
4) 2,5-Diamino-6-(5'-triphosphoryl-3',4'-trihydroxy-2'-oxopentyl)-amino-4-oxopyrimidine => 7,8-Dihydroneopterin 3'-triphosphate. Reaction R04639.
5) 7,8-Dihydroneopterin 3'-triphosphate => 6-Carboxy-5,6,7,8-tetrahydropterin. 7,8-Dihydroneopterin 3'-triphosphate + H2O <=> 6-Carboxy-5,6,7,8-tetrahydropterin + Acetaldehyde + Triphosphate (R09959, EC 4.1.2.50). Catalysed by 6-pyruvoyltetrahydropterin/6-carboxytetrahydropterin synthase: queD (ACRPH8_04915).
6) 6-Carboxy-5,6,7,8-tetrahydropterin => 7-Carboxy-7-carbaguanine. 6-Carboxy-5,6,7,8-tetrahydropterin <=> 7-Carboxy-7-carbaguanine + Ammonia (R10002, EC 4.3.99.3). Catalysed by 7-carboxy-7-deazaguanine synthase: queE (ACRPH8_04910).
7) 7-Carboxy-7-carbaguanine => 7-Cyano-7-carbaguanine. 2 ATP + Ammonia + 7-Carboxy-7-carbaguanine <=> 2 AMP + 2 Diphosphate + 7-Cyano-7-carbaguanine (R09978, EC 6.3.4.20). Catalysed by 7-cyano-7-deazaguanine synthase: queC (ACRPH8_16935).
8) 7-Cyano-7-carbaguanine => 7-Aminomethyl-7-carbaguanine. 7-Aminomethyl-7-carbaguanine + 2 NADP+ <=> 7-Cyano-7-carbaguanine + 2 NADPH + 2 H+ (R07605, EC 1.7.1.13). Catalysed by 7-cyano-7-deazaguanine reductase: queF (ACRPH8_04815).

[Molybdenum cofactor biosynthesis, GTP => molybdenum cofactor (module M00880, partly present)]
1) GTP => (8S)-3',8-Cyclo-7,8-dihydroguanosine 5'-triphosphate. GTP + S-Adenosyl-L-methionine + Reduced acceptor <=> (8S)-3',8-Cyclo-7,8-dihydroguanosine 5'-triphosphate + 5'-Deoxyadenosine + L-Methionine + Acceptor (R09394, EC 4.1.99.22). Catalysed by GTP 3',8-cyclase: moaA (ACRPH8_15660).
2) (8S)-3',8-Cyclo-7,8-dihydroguanosine 5'-triphosphate => Precursor Z. (8S)-3',8-Cyclo-7,8-dihydroguanosine 5'-triphosphate + H2O <=> Precursor Z + Diphosphate (R11372, EC 4.6.1.17). Catalysed by cyclic pyranopterin monophosphate synthase: moaC (ACRPH8_15650).
3) Precursor Z => Molybdopterin. Precursor Z + 2 Thiocarboxy-[sulfur-carrier protein] <=> Molybdopterin + 2 Sulfur-carrier protein (R09395, EC 2.8.1.12). Catalysed by molybdopterin synthase catalytic subunit: moaE (ACRPH8_15640).
4) Molybdopterin => Adenylated molybdopterin. ATP + Molybdopterin <=> Diphosphate + Adenylated molybdopterin (R09726, EC 2.7.7.75). Catalysed by molybdopterin adenylyltransferase: moaB (ACRPH8_15655).
5) Adenylated molybdopterin => Molybdoenzyme molybdenum cofactor. Reaction R09735.

[Further reactions]
* 7,8-Dihydroneopterin => 6-(Hydroxymethyl)-7,8-dihydropterin. 7,8-Dihydroneopterin <=> Glycolaldehyde + 6-(Hydroxymethyl)-7,8-dihydropterin (R03504, EC 4.1.2.25). Catalysed by 7,8-dihydroneopterin aldolase/epimerase/oxygenase: folB (ACRPH8_03510).
* 6-(Hydroxymethyl)-7,8-dihydropterin => 6-Hydroxymethyl-7,8-dihydropterin diphosphate. ATP + 6-(Hydroxymethyl)-7,8-dihydropterin <=> AMP + 6-Hydroxymethyl-7,8-dihydropterin diphosphate (R03503, EC 2.7.6.3). Catalysed by 2-amino-4-hydroxy-6-hydroxymethyldihydropteridine diphosphokinase: folK (ACRPH8_18120).
* 6-(Hydroxymethyl)-7,8-dihydropterin => Dihydropteroate. 6-(Hydroxymethyl)-7,8-dihydropterin + 4-Aminobenzoate <=> Dihydropteroate + H2O (R03066, EC 2.5.1.15). Catalysed by dihydropteroate synthase: folP (ACRPH8_19675).
* 6-Hydroxymethyl-7,8-dihydropterin diphosphate => Dihydropteroate. 6-Hydroxymethyl-7,8-dihydropterin diphosphate + 4-Aminobenzoate <=> Diphosphate + Dihydropteroate (R03067, EC 2.5.1.15). Catalysed by dihydropteroate synthase: folP.
* Dihydrofolate <=> Tetrahydrofolate. Tetrahydrofolate + NAD+ <=> Dihydrofolate + NADH + H+ (R00936, EC 1.5.1.3). Catalysed by dihydrofolate reductase: folA (ACRPH8_18570).
* Dihydrofolate <=> Tetrahydrofolate. Tetrahydrofolate + NADP+ <=> Dihydrofolate + NADPH + H+ (R00939, EC 1.5.1.3). Catalysed by dihydrofolate reductase: folA.
* GTP => 2,5-Diamino-6-(5-phospho-D-ribosylamino)pyrimidin-4(3H)-one. GTP + 4 H2O <=> Formate + 2,5-Diamino-6-(5-phospho-D-ribosylamino)pyrimidin-4(3H)-one + 2 Orthophosphate (R00425, EC 3.5.4.25). Catalysed by GTP cyclohydrolase II: ribA (ACRPH8_10245).
* 7,8-Dihydroneopterin 3'-triphosphate => 6-Pyruvoyltetrahydropterin. 7,8-Dihydroneopterin 3'-triphosphate <=> 6-Pyruvoyltetrahydropterin + Triphosphate (R04286, EC 4.2.3.12). Catalysed by 6-pyruvoyltetrahydropterin/6-carboxytetrahydropterin synthase: queD.
* 7,8-Dihydroneopterin => 7,8-Dihydroxanthopterin. 7,8-Dihydroneopterin + Oxygen <=> 7,8-Dihydroxanthopterin + Formate + Glycolaldehyde (R11037, EC 1.13.11.81). Catalysed by 7,8-dihydroneopterin aldolase/epimerase/oxygenase: folB.
* 7,8-Dihydroneopterin <=> 7,8-Dihydromonapterin (R11073, EC 5.1.99.8). Catalysed by 7,8-dihydroneopterin aldolase/epimerase/oxygenase: folB.
* Dihydrofolate <=> Folate. Dihydrofolate + NAD+ <=> Folate + NADH + H+ (R02235, EC 1.5.1.3). Catalysed by dihydrofolate reductase: folA.
* Folate => Tetrahydrofolate. Tetrahydrofolate + 2 NAD+ <=> Folate + 2 NADH + 2 H+ (R00937, EC 1.5.1.3). Catalysed by dihydrofolate reductase: folA.
* Folate => Tetrahydrofolate. Tetrahydrofolate + 2 NADP+ <=> Folate + 2 NADPH + 2 H+ (R00940, EC 1.5.1.3). Catalysed by dihydrofolate reductase: folA.
* Dihydrofolate <=> Folate. Dihydrofolate + NADP+ <=> Folate + NADPH + H+ (R02236, EC 1.5.1.3). Catalysed by dihydrofolate reductase: folA.
* 7,8-Dihydrobiopterin => Tetrahydrobiopterin. Tetrahydrobiopterin + NADP+ <=> 7,8-Dihydrobiopterin + NADPH + H+ (R11765, EC 1.5.1.3). Catalysed by dihydrofolate reductase: folA.
* Chorismate => 4-Amino-4-deoxychorismate. Chorismate + L-Glutamine <=> 4-Amino-4-deoxychorismate + L-Glutamate (R01716, EC 2.6.1.85). Catalysed by para-aminobenzoate synthetase component I: pabB (ACRPH8_09790).
* 4-Amino-4-deoxychorismate => 4-Aminobenzoate. 4-Amino-4-deoxychorismate <=> 4-Aminobenzoate + Pyruvate (R05553, EC 4.1.3.38). Catalysed by 4-amino-4-deoxychorismate lyase: pabC (ACRPH8_13970).

[Modules complete in this genome]
* PreQ1 biosynthesis, GTP => 7-Aminomethyl-7-deazaguanine (M00988)
